DTTP biosynthesis in Pseudohoeflea suaedae

Class: Pyrimidine metabolism. Proteins placed by automatic annotation (unreviewed entries).

Member: thymidylate synthase (EC 2.1.1.45). Genes: thyA (E2A64_16165, A0A4R5PHB8)
  dUMP + (6R)-5,10-methylene-5,6,7,8-tetrahydrofolate = 7,8-dihydrofolate + dTMP [RHEA:12104]
